2-methyladeninyl adenosylcobamide biosynthesis from adenosylcobinamide-GDP in Roseitalea porphyridii
Subsystem of Roseitalea-porphyridii (paromita98/RECONSTRUCTION-OF-GENOME-SCALE-METABOLIC-MODEL), a genome-scale metabolic model of Roseitalea porphyridii. It holds 6 reactions.

- Nicotinate ribonucleotide + Dimethylbenzimidazole <-> H+ + Niacin + alpha-Ribazole 5'-phosphate in the cytosol. Nicotinate-nucleotide:dimethylbenzimidazole phospho-D-ribosyltransferase (EC 2.4.2.21), no gene assigned. KEGG R04148; MetaNetX MNXR101979.
- H2O + alpha-Ribazole 5'-phosphate -> Phosphate + alpha-Ribazole in the cytosol. alpha-ribazole 5-phosphate phosphatase (EC 3.1.3.73), no gene assigned. KEGG R04594; MetaNetX MNXR104116.
- alpha-Ribazole + Adenosylcobinamide-GDP <-> H+ + GMP + Calomide in the cytosol. Adenosylcobalamin 5'-phosphate synthase (EC 2.7.8.26), no gene assigned. KEGG R05223; MetaNetX MNXR95469.
- Nicotinate ribonucleotide + 5-hydroxybenzimidazole -> H+ + Niacin + N1-(5-Phospho-alpha-D-ribosyl)-5-hydroxybenzimidazole in the cytosol. Nicotinate-nucleotide 5-hydroxybenzimidazole phosphoribosyltransferase (EC 2.4.2.21), no gene assigned.
- Adenosylcobinamide-GDP + N1-(5-Phospho-alpha-D-ribosyl)-5-hydroxybenzimidazole -> H+ + GMP + Coalpha-[alpha-(5-hydroxybenzimidazolyl)]-Cobeta-adenosylcobamide 5'-phosphate in the cytosol. adenosylcobinamide-GDP ribazoletransferase (EC 2.7.8.26), no gene assigned.
- H2O + Coalpha-[alpha-(5-hydroxybenzimidazolyl)]-Cobeta-adenosylcobamide 5'-phosphate -> Phosphate + Coalpha-[alpha-(5-hydroxybenzimidazolyl)]-Cobeta-adenosylcobamide in the cytosol. adenosylcobalamin/?-ribazole phosphatase (EC 3.1.3.73), no gene assigned.